Coenzyme A biosynthesis in Radiobacillus deserti

Class: Cofactor biosynthesis. Proteins placed by automatic annotation (unreviewed entries).

Sub-pathway: CoA from (R)-pantothenate
Step 3 of 5: phosphopantothenoylcysteine decarboxylase (EC 4.1.1.36); phosphopantothenate--cysteine ligase (CTP) (EC 6.3.2.5). Genes: coaBC (FN924_08075, A0A516KFE6)
  N-[(R)-4-phosphopantothenoyl]-L-cysteine + H(+) = (R)-4'-phosphopantetheine + CO2 [RHEA:16793]
  (R)-4'-phosphopantothenate + L-cysteine + CTP = N-[(R)-4-phosphopantothenoyl]-L-cysteine + CMP + diphosphate + H(+) [RHEA:19397]
Step 4 of 5: pantetheine-phosphate adenylyltransferase (EC 2.7.7.3). Genes: coaD (FN924_07775, A0A516KFA4)
  (R)-4'-phosphopantetheine + ATP + H(+) = 3'-dephospho-CoA + diphosphate [RHEA:19801]
Step 5 of 5: dephospho-CoA kinase (EC 2.7.1.24). Genes: coaE (FN924_11920, A0A516KHG0)
  3'-dephospho-CoA + ATP = ADP + CoA + H(+) [RHEA:18245]
